One subsystem of EMBL GEMs Streptacidiphilus oryzae TH49, a genome-scale metabolic model of Streptacidiphilus oryzae TH49: 28 reactions and 20 genes.
The model file names no subsystems; reactions are grouped by the subsystem or pathway that their identifiers have in BiGG, VMH, KEGG or MetaCyc, so a group may be only a fragment of its pathway.

1. D-alanine-D-alanine dipeptidase, EC 3.4.13.22
   D-Alanyl-D-alanine + H2O => 2 D-Alanine  (cytosol)
   Genes: WP_084704293.1

2. Murein D,D-endopeptidase (murein5px4p) (periplasm)
   H2O + Two disacharide linked murein units, pentapeptide crosslinked tetrapeptide (A2pm->D-ala) (middle of chain) => Two linked disacharide pentapeptide and tetrapeptide murein units (uncrosslinked, middle of chain)  (periplasm)
   Genes: WP_037574755.1 or WP_084704260.1

3. Murein D,D-endopeptidase (murein4px4px4p) (periplasm)
   H2O + Three disacharide linked murein units (tetrapeptide crosslinked tetrapeptide (A2pm->D-ala) & tetrapeptide corsslinked tetrapeptide (A2pm->D-ala)) (middle of chain) => Three disacharide linked murein units (tetrapeptide crosslinked tetrapeptide (A2pm->D-ala), one uncrosslinked tetrapaptide) (middle of chain)  (periplasm)
   Genes: WP_037574755.1 or WP_084704260.1

4. Murein lytic transglycosylase (murein4px4p4p) (periplasm)
   Three disacharide linked murein units (tetrapeptide crosslinked tetrapeptide (A2pm->D-ala), one uncrosslinked tetrapaptide) (middle of chain) => N-Acetyl-D-glucosamine(anhydrous)N-Acetylmuramyl-tetrapeptide + Two disacharide linked murein units, tetrapeptide corsslinked tetrapeptide (A2pm->D-ala) (middle of chain)  (periplasm)
   Genes: WP_051940089.1 or WP_051941288.1

5. N-Acetyl-D-glucosamine(anhydrous)N-Acetylmuramyl-tetrapeptide amidase (periplasm)
   N-Acetyl-D-glucosamine(anhydrous)N-Acetylmuramyl-tetrapeptide + H2O => L-alanine-D-glutamate-meso-2,6-diaminoheptanedioate-D-alanine + N-Acetyl-D-glucosamine(anhydrous)N-Acetylmuramic acid  (periplasm)
   Genes: WP_084704371.1

6. Tetrapeptide (LalaDgluMdapDala) transport via ABC system (periplasm)
   ATP [cytosol] + H2O [cytosol] + L-alanine-D-glutamate-meso-2,6-diaminoheptanedioate-D-alanine [periplasm] => L-alanine-D-glutamate-meso-2,6-diaminoheptanedioate-D-alanine [cytosol] + ADP [cytosol] + H+ [cytosol] + Phosphate [cytosol]
   Genes: WP_037569969.1 and WP_037573211.1 and WP_037573219.1 and WP_037573222.1 and WP_084704121.1

7. Tetrapeptide L,D-carboxypeptidase
   L-alanine-D-glutamate-meso-2,6-diaminoheptanedioate-D-alanine + H2O => L-alanine-D-glutamate-meso-2,6-diaminoheptanedioate + D-Alanine  (cytosol)
   Genes: WP_037571597.1

8. UDP-N-acetylmuramate:L-alanyl-gamma-D-glutamyl-meso-diaminopimelate ligase
   L-alanine-D-glutamate-meso-2,6-diaminoheptanedioate + ATP + UDP-N-acetylmuramate => ADP + H+ + Phosphate + UDP-N-acetylmuramoyl-L-alanyl-D-gamma-glutamyl-meso-2,6-diaminopimelate  (cytosol)

9. GlcNAc-anhMurNAc tetrapeptide transport in via proton symport (periplasm)
   N-Acetyl-D-glucosamine(anhydrous)N-Acetylmuramyl-tetrapeptide [periplasm] + H+ [periplasm] => N-Acetyl-D-glucosamine(anhydrous)N-Acetylmuramyl-tetrapeptide [cytosol] + H+ [cytosol]

10. N-Acetyl-D-glucosamine(anhydrous)N-Acetylmuramyl-tetrapeptide amidase
   N-Acetyl-D-glucosamine(anhydrous)N-Acetylmuramyl-tetrapeptide + H2O => L-alanine-D-glutamate-meso-2,6-diaminoheptanedioate-D-alanine + N-Acetyl-D-glucosamine(anhydrous)N-Acetylmuramic acid  (cytosol)
   Genes: WP_051940258.1 or WP_084704371.1

11. N-Acetyl-D-glucosamine(anhydrous)N-Acetylmuramyl beta -1,4-N-acetylglucosaminidase
   N-Acetyl-D-glucosamine(anhydrous)N-Acetylmuramic acid + H2O => N-Acetyl-D-glucosamine + 1,6-anhydrous-N-Acetylmuramate  (cytosol)
   Genes: WP_037568760.1 or WP_037569577.1

12. N-acetylglucosamine kinase, EC 2.7.1.59
   N-Acetyl-D-glucosamine + ATP => N-Acetyl-D-glucosamine 6-phosphate + ADP + H+  (cytosol)

13. 1,6-anhydrous-N-Acetylmuramate kinase
   1,6-anhydrous-N-Acetylmuramate + ATP + H2O => N-acetylmuramate 6-phosphate + ADP + H+  (cytosol)

14. N-Acetyl-D-glucosamine(anhydrous)N-Acetylmuramyl-tetrapeptide L,D-carboxypeptidase
   N-Acetyl-D-glucosamine(anhydrous)N-Acetylmuramyl-tetrapeptide + H2O => D-Alanine + N-Acetyl-D-glucosamine(anhydrous)N-Acetylmuramyl-tripeptide  (cytosol)
   Genes: WP_037571597.1

15. N-Acetyl-D-glucosamine(anhydrous)N-Acetylmuramyl-tripeptide amidase
   N-Acetyl-D-glucosamine(anhydrous)N-Acetylmuramyl-tripeptide + H2O => L-alanine-D-glutamate-meso-2,6-diaminoheptanedioate + N-Acetyl-D-glucosamine(anhydrous)N-Acetylmuramic acid  (cytosol)
   Genes: WP_051940258.1 or WP_084704371.1

16. N-Acetyl-D-glucosamine(anhydrous)N-Acetylmuramyl-tripeptide beta -1,4-N-acetylglucosaminidase
   N-Acetyl-D-glucosamine(anhydrous)N-Acetylmuramyl-tripeptide + H2O => N-Acetyl-D-glucosamine + 1,6-anhydrous-N-Acetylmuramyl-tripeptide  (cytosol)
   Genes: WP_037568760.1 or WP_037569577.1

17. Anhydrous-N-Acetylmuramyl-tripeptide amidase
   1,6-anhydrous-N-Acetylmuramyl-tripeptide + H2O => L-alanine-D-glutamate-meso-2,6-diaminoheptanedioate + 1,6-anhydrous-N-Acetylmuramate  (cytosol)
   Genes: WP_051940258.1 or WP_084704371.1

18. N-Acetyl-D-glucosamine(anhydrous)N-Acetylmuramyl-tetrapeptide beta -1,4-N-acetylglucosaminidase
   N-Acetyl-D-glucosamine(anhydrous)N-Acetylmuramyl-tetrapeptide + H2O => N-Acetyl-D-glucosamine + 1,6-anhydrous-N-Acetylmuramyl-tetrapeptide  (cytosol)
   Genes: WP_037568760.1 or WP_037569577.1

19. Anhydrous-N-Acetylmuramyl-tetrapeptide amidase
   1,6-anhydrous-N-Acetylmuramyl-tetrapeptide + H2O => L-alanine-D-glutamate-meso-2,6-diaminoheptanedioate-D-alanine + 1,6-anhydrous-N-Acetylmuramate  (cytosol)
   Genes: WP_051940258.1 or WP_084704371.1

20. Anhydrous-N-Acetylmuramyl-tetrapeptide L,D-carboxypeptidase
   1,6-anhydrous-N-Acetylmuramyl-tetrapeptide + H2O => D-Alanine + 1,6-anhydrous-N-Acetylmuramyl-tripeptide  (cytosol)
   Genes: WP_037571597.1

21. Murein D,D-endopeptidase (murein4px4p) (periplasm)
   H2O + Two disacharide linked murein units, tetrapeptide corsslinked tetrapeptide (A2pm->D-ala) (middle of chain) => Two linked disacharide tetrapeptide murein units (uncrosslinked, middle of chain)  (periplasm)
   Genes: WP_037574755.1 or WP_084704260.1

22. Murein lytic transglycosylase (murein4p4p) (periplasm)
   Two linked disacharide tetrapeptide murein units (uncrosslinked, middle of chain) => 2 N-Acetyl-D-glucosamine(anhydrous)N-Acetylmuramyl-tetrapeptide  (periplasm)
   Genes: WP_051940089.1 or WP_051941288.1

23. Murein L,D-endopeptidase (murein3px3p) (periplasm)
   H2O + Two disacharide linked murein units, tripeptide crosslinked tripeptide (A2pm->A2pm) (middle of chain) => Two linked disacharide tripeptide murein units (uncrosslinked, middle of chain)  (periplasm)
   Genes: WP_037572274.1 or WP_084704021.1 or WP_084704839.1

24. Murein lytic transglycosylase (murein3p3p) (periplasm)
   Two linked disacharide tripeptide murein units (uncrosslinked, middle of chain) => 2 N-Acetyl-D-glucosamine(anhydrous)N-Acetylmuramyl-tripeptide  (periplasm)
   Genes: WP_051940089.1 or WP_051941288.1

25. N-Acetyl-D-glucosamine(anhydrous)N-Acetylmuramyl-tripeptide amidase (periplasm)
   N-Acetyl-D-glucosamine(anhydrous)N-Acetylmuramyl-tripeptide + H2O => L-alanine-D-glutamate-meso-2,6-diaminoheptanedioate + N-Acetyl-D-glucosamine(anhydrous)N-Acetylmuramic acid  (periplasm)
   Genes: WP_084704371.1

26. Tripeptide (LalaDgluMdap) transport via ABC system (periplasm)
   ATP [cytosol] + H2O [cytosol] + L-alanine-D-glutamate-meso-2,6-diaminoheptanedioate [periplasm] => L-alanine-D-glutamate-meso-2,6-diaminoheptanedioate [cytosol] + ADP [cytosol] + H+ [cytosol] + Phosphate [cytosol]
   Genes: (WP_037573211.1 and WP_037573219.1 and WP_037573222.1 and WP_037573227.1 and WP_084704121.1) or (WP_037573211.1 and WP_037573219.1 and WP_037573222.1 and WP_037579868.1 and WP_084704121.1)

27. Murein L,D-endopeptidase (murein5px3p) (periplasm)
   H2O + Two disacharide linked murein units, pentapeptide corsslinked tripeptide (A2pm->A2pm) (middle of chain) => Two linked disacharide pentapeptide and tripeptide murein units (uncrosslinked, middle of chain)  (periplasm)
   Genes: WP_037572274.1 or WP_084704021.1 or WP_084704839.1

28. Murein lytic transglycosylase (murein4p3p) (periplasm)
   Two linked disacharide tetrapeptide and tripeptide murein units (uncrosslinked, middle of chain) => N-Acetyl-D-glucosamine(anhydrous)N-Acetylmuramyl-tripeptide + N-Acetyl-D-glucosamine(anhydrous)N-Acetylmuramyl-tetrapeptide  (periplasm)
   Genes: WP_051940089.1 or WP_051941288.1

Genes: WP_037573211.1, WP_037573219.1, WP_037573222.1, WP_037573227.1, WP_084704121.1, WP_037579868.1, WP_037571597.1, WP_037569969.1, WP_051940258.1, WP_084704371.1, WP_037568760.1, WP_037569577.1, WP_084704293.1, WP_037574755.1, WP_084704260.1, WP_037572274.1, WP_084704021.1, WP_084704839.1, WP_051940089.1, WP_051941288.1

Subsystem: Murein Recycling